Fatty acid elongation - Littorina saxatilis
KEGG pathway lsax00062
Organism: Littorina saxatilis (Eukaryotes > Animals > other Protostomes > Mollusks)
Derived from the reference map by orthology, which does not show that the pathway is active here.
Only part of this genome's gene assignments is listed here.
Class: Metabolism > Lipid metabolism

Fatty acid elongation in mitochondria (module M00085, complete in this genome):
(1) Acyl-CoA + Acetyl-CoA => 3-Oxoacyl-CoA. Acyl-CoA + Acetyl-CoA <=> CoA + 3-Oxoacyl-CoA (R00391, EC 2.3.1.16). Catalysed by acetyl-CoA acyltransferase 2: 138971032; acetyl-CoA acyltransferase: 138966420.
(2) 3-Oxoacyl-CoA <=> (3S)-3-Hydroxyacyl-CoA. (3S)-3-Hydroxyacyl-CoA + NAD+ <=> 3-Oxoacyl-CoA + NADH + H+ (R01778, EC 1.1.1.35). Catalysed by 3-hydroxyacyl-CoA dehydrogenase: 138959314.
(3) (3S)-3-Hydroxyacyl-CoA <=> trans-2,3-Dehydroacyl-CoA. (3S)-3-Hydroxyacyl-CoA <=> trans-2,3-Dehydroacyl-CoA + H2O (R02685, EC 4.2.1.17). Catalysed by enoyl-CoA hydratase: 138951787.
(4) trans-2,3-Dehydroacyl-CoA => Acyl-CoA. Acyl-CoA + NADP+ <=> trans-2,3-Dehydroacyl-CoA + NADPH + H+ (R07162, EC 1.3.1.38). Catalysed by mitochondrial enoyl-[acyl-carrier protein] reductase / trans-2-enoyl-CoA reductase: 138963196.
(5) From the substrate of step 1: Butanoyl-CoA + Acetyl-CoA => 3-Oxohexanoyl-CoA. Acetyl-CoA + Butanoyl-CoA <=> CoA + 3-Oxohexanoyl-CoA (R01177, EC 2.3.1.16). Catalysed by acetyl-CoA acyltransferase 2: 138971032; acetyl-CoA acyltransferase: 138966420.
(6) 3-Oxohexanoyl-CoA <=> (S)-Hydroxyhexanoyl-CoA. (S)-Hydroxyhexanoyl-CoA + NAD+ <=> 3-Oxohexanoyl-CoA + NADH + H+ (R04748, EC 1.1.1.35). Catalysed by 3-hydroxyacyl-CoA dehydrogenase: 138959314.
(7) (S)-Hydroxyhexanoyl-CoA <=> trans-Hex-2-enoyl-CoA. (S)-Hydroxyhexanoyl-CoA <=> trans-Hex-2-enoyl-CoA + H2O (R04749, EC 4.2.1.17). Catalysed by enoyl-CoA hydratase: 138951787.
(8) trans-Hex-2-enoyl-CoA => Hexanoyl-CoA. trans-Hex-2-enoyl-CoA + NADPH + H+ <=> Hexanoyl-CoA + NADP+ (R06985, EC 1.3.1.38). Catalysed by mitochondrial enoyl-[acyl-carrier protein] reductase / trans-2-enoyl-CoA reductase: 138963196.
(9) Hexanoyl-CoA + Acetyl-CoA => 3-Oxooctanoyl-CoA. Hexanoyl-CoA + Acetyl-CoA <=> CoA + 3-Oxooctanoyl-CoA (R04747, EC 2.3.1.16). Catalysed by acetyl-CoA acyltransferase 2: 138971032; acetyl-CoA acyltransferase: 138966420.
(10) 3-Oxooctanoyl-CoA <=> (S)-3-Hydroxyoctanoyl-CoA. (S)-3-Hydroxyoctanoyl-CoA + NAD+ <=> 3-Oxooctanoyl-CoA + NADH + H+ (R04745, EC 1.1.1.35). Catalysed by 3-hydroxyacyl-CoA dehydrogenase: 138959314.
(11) (S)-3-Hydroxyoctanoyl-CoA <=> trans-Oct-2-enoyl-CoA. (S)-3-Hydroxyoctanoyl-CoA <=> trans-Oct-2-enoyl-CoA + H2O (R04746, EC 4.2.1.17). Catalysed by enoyl-CoA hydratase: 138951787.
(12) trans-Oct-2-enoyl-CoA => Octanoyl-CoA. Octanoyl-CoA + NADP+ <=> trans-Oct-2-enoyl-CoA + NADPH + H+ (R03776, EC 1.3.1.38). Catalysed by mitochondrial enoyl-[acyl-carrier protein] reductase / trans-2-enoyl-CoA reductase: 138963196.
(13) Octanoyl-CoA + Acetyl-CoA => 3-Oxodecanoyl-CoA. Octanoyl-CoA + Acetyl-CoA <=> CoA + 3-Oxodecanoyl-CoA (R03778, EC 2.3.1.16). Catalysed by acetyl-CoA acyltransferase 2: 138971032; acetyl-CoA acyltransferase: 138966420.
(14) 3-Oxodecanoyl-CoA <=> (S)-Hydroxydecanoyl-CoA. (S)-Hydroxydecanoyl-CoA + NAD+ <=> 3-Oxodecanoyl-CoA + NADH + H+ (R04743, EC 1.1.1.35). Catalysed by 3-hydroxyacyl-CoA dehydrogenase: 138959314.
(15) (S)-Hydroxydecanoyl-CoA <=> trans-Dec-2-enoyl-CoA. (S)-Hydroxydecanoyl-CoA <=> trans-Dec-2-enoyl-CoA + H2O (R04744, EC 4.2.1.17). Catalysed by enoyl-CoA hydratase: 138951787.
(16) trans-Dec-2-enoyl-CoA => Decanoyl-CoA. Decanoyl-CoA + NADP+ <=> trans-Dec-2-enoyl-CoA + NADPH + H+ (R04753, EC 1.3.1.38). Catalysed by mitochondrial enoyl-[acyl-carrier protein] reductase / trans-2-enoyl-CoA reductase: 138963196.
(17) Decanoyl-CoA + Acetyl-CoA => 3-Oxododecanoyl-CoA. Decanoyl-CoA + Acetyl-CoA <=> CoA + 3-Oxododecanoyl-CoA (R04742, EC 2.3.1.16). Catalysed by acetyl-CoA acyltransferase 2: 138971032; acetyl-CoA acyltransferase: 138966420.
(18) 3-Oxododecanoyl-CoA <=> (S)-3-Hydroxydodecanoyl-CoA. (S)-3-Hydroxydodecanoyl-CoA + NAD+ <=> 3-Oxododecanoyl-CoA + NADH + H+ (R04741, EC 1.1.1.35). Catalysed by 3-hydroxyacyl-CoA dehydrogenase: 138959314.
(19) (S)-3-Hydroxydodecanoyl-CoA <=> 2-trans-Dodecenoyl-CoA. (S)-3-Hydroxydodecanoyl-CoA <=> 2-trans-Dodecenoyl-CoA + H2O (R04170, EC 4.2.1.17). Catalysed by enoyl-CoA hydratase: 138951787.
(20) 2-trans-Dodecenoyl-CoA => Lauroyl-CoA. Lauroyl-CoA + NADP+ <=> 2-trans-Dodecenoyl-CoA + NADPH + H+ (R03856, EC 1.3.1.38). Catalysed by mitochondrial enoyl-[acyl-carrier protein] reductase / trans-2-enoyl-CoA reductase: 138963196.
(21) Lauroyl-CoA + Acetyl-CoA => 3-Oxotetradecanoyl-CoA. Lauroyl-CoA + Acetyl-CoA <=> CoA + 3-Oxotetradecanoyl-CoA (R03858, EC 2.3.1.16). Catalysed by acetyl-CoA acyltransferase 2: 138971032; acetyl-CoA acyltransferase: 138966420.
(22) 3-Oxotetradecanoyl-CoA <=> (S)-3-Hydroxytetradecanoyl-CoA. (S)-3-Hydroxytetradecanoyl-CoA + NAD+ <=> 3-Oxotetradecanoyl-CoA + NADH (R04739, EC 1.1.1.35). Catalysed by 3-hydroxyacyl-CoA dehydrogenase: 138959314.
(23) (S)-3-Hydroxytetradecanoyl-CoA <=> trans-Tetradec-2-enoyl-CoA. (S)-3-Hydroxytetradecanoyl-CoA <=> trans-Tetradec-2-enoyl-CoA + H2O (R04740, EC 4.2.1.17). Catalysed by enoyl-CoA hydratase: 138951787.
(24) trans-Tetradec-2-enoyl-CoA => Tetradecanoyl-CoA. Tetradecanoyl-CoA + NADP+ <=> trans-Tetradec-2-enoyl-CoA + NADPH + H+ (R03989, EC 1.3.1.38). Catalysed by mitochondrial enoyl-[acyl-carrier protein] reductase / trans-2-enoyl-CoA reductase: 138963196.
(25) Tetradecanoyl-CoA + Acetyl-CoA => 3-Oxopalmitoyl-CoA. Tetradecanoyl-CoA + Acetyl-CoA <=> CoA + 3-Oxopalmitoyl-CoA (R03991, EC 2.3.1.16). Catalysed by acetyl-CoA acyltransferase 2: 138971032; acetyl-CoA acyltransferase: 138966420.
(26) 3-Oxopalmitoyl-CoA <=> (S)-3-Hydroxyhexadecanoyl-CoA. (S)-3-Hydroxyhexadecanoyl-CoA + NAD+ <=> 3-Oxopalmitoyl-CoA + NADH + H+ (R04737, EC 1.1.1.35). Catalysed by 3-hydroxyacyl-CoA dehydrogenase: 138959314.
(27) (S)-3-Hydroxyhexadecanoyl-CoA <=> trans-Hexadec-2-enoyl-CoA. (S)-3-Hydroxyhexadecanoyl-CoA <=> trans-Hexadec-2-enoyl-CoA + H2O (R04738, EC 4.2.1.17). Catalysed by enoyl-CoA hydratase: 138951787.
(28) trans-Hexadec-2-enoyl-CoA => Palmitoyl-CoA. Palmitoyl-CoA + NADP+ <=> trans-Hexadec-2-enoyl-CoA + NADPH + H+ (R01278, EC 1.3.1.38). Catalysed by mitochondrial enoyl-[acyl-carrier protein] reductase / trans-2-enoyl-CoA reductase: 138963196.

Further reactions:
Malonyl-CoA + Very-long-chain acyl-CoA => Very-long-chain 3-oxoacyl-CoA. Very-long-chain acyl-CoA + Malonyl-CoA <=> Very-long-chain 3-oxoacyl-CoA + CO2 + CoA (R10825, EC 2.3.1.199). Catalysed by elongation of very long chain fatty acids protein 6: 138958901; elongation of very long chain fatty acids protein 2: 138966491; elongation of very long chain fatty acids protein 5: 138958920; elongation of very long chain fatty acids protein 4: 138966943, 138970572; elongation of very long chain fatty acids protein 7: 138967646.
Very-long-chain trans-2,3-dehydroacyl-CoA => Long-chain acyl-CoA. Very-long-chain acyl-CoA + NADP+ <=> Very-long-chain trans-2,3-dehydroacyl-CoA + NADPH + H+ (R10828, EC 1.3.1.93). Catalysed by very-long-chain enoyl-CoA reductase: 138966229.

Modules complete in this genome:
Fatty acid elongation in mitochondria (M00085)
